Hexose metabolism in Paucilactobacillus oligofermentans DSM 15707 = LMG 22743

Class: Carbohydrate metabolism. Proteins placed by automatic annotation (unreviewed entries).

Member: maltose epimerase (EC 5.1.3.21). Genes: FC70_GL000898 (A0A0R1RET2)
  alpha-maltose = beta-maltose [RHEA:21228]
